MapMan bin: Amino acid metabolism > biosynthesis > glutamate family > glutamate-derived amino acids > ornithine > N-acetylglutamate-5-phosphate reductase
Species: Populus trichocarpa
Database: MapMan bin assignment (PLAZA 5.0)
Identifier: 4.1.1.1.1.3
Parent bin: Amino acid metabolism > biosynthesis > glutamate family > glutamate-derived amino acids > ornithine

Genes assigned to this bin (1):
- LOC18097836 (probable N-acetyl-gamma-glutamyl-phosphate reductase, chloroplastic)
